# Protein biosynthesis > translation elongation > eEF2 mRNA-translocation factor activity > regulatory eEF2 diphthamide-modification > diphthamide biosynthesis co-chaperone (DPH4)

Organism: Lactuca sativa
Source: MapMan bin assignment (PLAZA 5.0)

Genes assigned to this bin (1):
- Lsat_1_v5_gn_1_20241

Identifier: 17.5.2.2.4
Parent bin: Protein biosynthesis > translation elongation > eEF2 mRNA-translocation factor activity > regulatory eEF2 diphthamide-modification
